7-cyano-7-deazaguanine biosynthesis in Variovorax gossypii

Class: Purine metabolism. Proteins placed by automatic annotation (unreviewed entries).

Member: 6-carboxytetrahydropterin synthase (EC 4.1.2.50). Genes: EJP69_18755 (A0A431TK59)
  7,8-dihydroneopterin 3'-triphosphate + H2O = 6-carboxy-5,6,7,8-tetrahydropterin + triphosphate + acetaldehyde + 2 H(+) [RHEA:27966]
Member: 7-carboxy-7-deazaguanine synthase (EC 4.3.99.3). Genes: queE (EJP69_18750, A0A3S0H039)
  6-carboxy-5,6,7,8-tetrahydropterin + H(+) = 7-carboxy-7-carbaguanine + NH4(+) [RHEA:27974]
Member: 7-cyano-7-deazaguanine synthase (EC 6.3.4.20). Genes: queC (EJP69_10015, A0A431TPN3)
  7-carboxy-7-carbaguanine + NH4(+) + 2 ATP = 7-cyano-7-carbaguanine + 2 AMP + 2 diphosphate + 2 H(+) [RHEA:27982]
